Riboflavin metabolism in Methanococcoides burtonii DSM 6242
Subsystem of KBase model GCF_000013725.1, a genome-scale metabolic model of Methanococcoides burtonii DSM 6242. It holds 9 reactions and 4 genes.
The model file names no subsystems; reactions are grouped by the subsystem or pathway that their identifiers have in BiGG, VMH, KEGG or MetaCyc, so a group may be only a fragment of its pathway.

- D-Ribulose5-phosphate => Formate + H+ + 3-4-dihydroxy-2-butanone4-phosphate in the cytosol. D-ribulose 5-phosphate formate-lyase (L-3,4-dihydroxybutan-2-one 4-phosphate-forming) (EC 4.1.99.12), encoded by ribB. KEGG R07281.
- 4--1-D-Ribitylamino-5-aminouracil + 3-4-dihydroxy-2-butanone4-phosphate <=> 2 H2O + Phosphate + H+ + 6-7-Dimethyl-8--1-D-ribityllumazine in the cytosol. 5-amino-6-(D-ribitylamino)uracil butanedionetransferase (EC 2.5.1.78), encoded by ribH. KEGG R04457.
- H+ + 2 6-7-Dimethyl-8--1-D-ribityllumazine => Riboflavin + 4--1-D-Ribitylamino-5-aminouracil in the cytosol. 6,7-Dimethyl-8-(1-D-ribityl)lumazine:6,7-dimethyl-8-(1-D-ribityl)lumazine 2,3-butanediyltransferase (EC 2.5.1.9), encoded by ribC. KEGG R00066.
- ATP + Riboflavin => ADP + FMN + H+ in the cytosol. ATP:riboflavin 5'-phosphotransferase (EC 2.7.1.26), no gene assigned. KEGG R00549.
- ATP + FMN => PPi + FAD in the cytosol. ATP:FMN adenylyltransferase (EC 2.7.7.2), no gene assigned. KEGG R00161.
- NADP + 5-Amino-6--5-phosphoribitylaminouracil <=> NADPH + H+ + 5-Amino-6--5-phosphoribosylaminouracil in the cytosol. 5-amino-6-(5-phosphoribitylamino)uracil:NADP+ 1'-oxidoreductase (EC 1.1.1.193), encoded by MBUR_RS12215. KEGG R03458.
- H2O + 5-Amino-6--5-phosphoribitylaminouracil => Phosphate + 4--1-D-Ribitylamino-5-aminouracil in the cytosol. pyrimidine phosphatase (EC 3.1.3.-, 3.1.3.104), no gene assigned. KEGG R07280.
- 3 H2O + GTP => PPi + Formate + 3 H+ + 2,5-Diamino-6-(5'-phosphoribosylamino)-4-pyrimidineone in the cytosol. GTP 7,8-8,9-dihydrolase (diphosphate-forming) (EC 3.5.4.25), no gene assigned. KEGG R00425.
- H2O + H+ + 2,5-Diamino-6-(5'-phosphoribosylamino)-4-pyrimidineone => NH3 + 5-Amino-6--5-phosphoribosylaminouracil in the cytosol. 2,5-Diamino-6-hydroxy-4-(5-phosphoribosylamino)-pyrimidine 2-aminohydrolase (EC 3.5.4.26), encoded by MBUR_RS12215. KEGG R03459.

Genes: ribB, ribH, ribC, MBUR_RS12215